Cyanoamino acid metabolism - Caldimonas aquatica
KEGG pathway saqa00460
Organism: Caldimonas aquatica (Prokaryotes > Bacteria > Betaproteobacteria > Caldimonas)
Genes are placed on KEGG's reference pathway by orthology. The organism may not use every step.
Class: Metabolism > Metabolism of other amino acids

## Reactions
L-Asparagine => L-Aspartate. L-Asparagine + H2O <=> L-Aspartate + Ammonia (R00485, EC 3.5.1.1). Catalysed by L-asparaginase: OMP39_08090.
3-Cyano-L-alanine => gamma-Glutamyl-beta-cyanoalanine. 3-Cyano-L-alanine + L-Glutamate <=> gamma-Glutamyl-beta-cyanoalanine + H2O (R03970, EC 2.3.2.2). Catalysed by gamma-glutamyltranspeptidase / glutathione hydrolase: OMP39_11045, ggt (OMP39_09310).
3-Aminopropiononitrile => gamma-Glutamyl-beta-aminopropiononitrile. 3-Aminopropiononitrile + L-Glutamate <=> gamma-Glutamyl-beta-aminopropiononitrile + H2O (R03971, EC 2.3.2.2). Catalysed by gamma-glutamyltranspeptidase / glutathione hydrolase: OMP39_11045, ggt.
Glycine <=> L-Serine. 5,10-Methylenetetrahydrofolate + Glycine + H2O <=> Tetrahydrofolate + L-Serine (R00945, EC 2.1.2.1). Catalysed by glycine hydroxymethyltransferase: OMP39_10360.
